Fatty acid degradation - Acinetobacter schindleri
KEGG pathway asj00071
Organism: Acinetobacter schindleri (Prokaryotes > Bacteria > other Gammaproteobacteria > Acinetobacter)
Projected from a reference pathway through KEGG orthologs, so not all of it need apply to this organism.
Only part of this genome's gene assignments is listed here.
Class: Metabolism > Lipid metabolism

beta-Oxidation (module M00087, complete in this genome)
1. Palmitoyl-CoA => trans-Hexadec-2-enoyl-CoA. Palmitoyl-CoA + FAD <=> trans-Hexadec-2-enoyl-CoA + FADH2 (R01279, EC 1.3.8.7, 1.3.99.-). Catalysed by acyl-CoA dehydrogenase: AsACE_CH01550; acyl-CoA dehydrogenase: fadE (AsACE_CH00973).
2. trans-Hexadec-2-enoyl-CoA <=> (S)-3-Hydroxyhexadecanoyl-CoA. (S)-3-Hydroxyhexadecanoyl-CoA <=> trans-Hexadec-2-enoyl-CoA + H2O (R04738, EC 4.2.1.17). Catalysed by 3-hydroxyacyl-CoA dehydrogenase / enoyl-CoA hydratase / 3-hydroxybutyryl-CoA epimerase: fadJ (AsACE_CH02252); 3-hydroxyacyl-CoA dehydrogenase / enoyl-CoA hydratase / 3-hydroxybutyryl-CoA epimerase / enoyl-CoA isomerase: fadB (AsACE_CH00216).
3. (S)-3-Hydroxyhexadecanoyl-CoA <=> 3-Oxopalmitoyl-CoA. (S)-3-Hydroxyhexadecanoyl-CoA + NAD+ <=> 3-Oxopalmitoyl-CoA + NADH + H+ (R04737, EC 1.1.1.35). Catalysed by 3-hydroxyacyl-CoA dehydrogenase / enoyl-CoA hydratase / 3-hydroxybutyryl-CoA epimerase: fadJ; 3-hydroxyacyl-CoA dehydrogenase / enoyl-CoA hydratase / 3-hydroxybutyryl-CoA epimerase / enoyl-CoA isomerase: fadB.
4. 3-Oxopalmitoyl-CoA <=> Tetradecanoyl-CoA + Acetyl-CoA. Tetradecanoyl-CoA + Acetyl-CoA <=> CoA + 3-Oxopalmitoyl-CoA (R03991, EC 2.3.1.16). Catalysed by acetyl-CoA acyltransferase: fadA-1 (AsACE_CH00215).
5. Tetradecanoyl-CoA => trans-Tetradec-2-enoyl-CoA. Tetradecanoyl-CoA + FAD <=> trans-Tetradec-2-enoyl-CoA + FADH2 (R03990, EC 1.3.8.7, 1.3.99.-). Catalysed by acyl-CoA dehydrogenase: AsACE_CH01550; acyl-CoA dehydrogenase: fadE.
6. trans-Tetradec-2-enoyl-CoA <=> (S)-3-Hydroxytetradecanoyl-CoA. (S)-3-Hydroxytetradecanoyl-CoA <=> trans-Tetradec-2-enoyl-CoA + H2O (R04740, EC 4.2.1.17). Catalysed by 3-hydroxyacyl-CoA dehydrogenase / enoyl-CoA hydratase / 3-hydroxybutyryl-CoA epimerase: fadJ; 3-hydroxyacyl-CoA dehydrogenase / enoyl-CoA hydratase / 3-hydroxybutyryl-CoA epimerase / enoyl-CoA isomerase: fadB.
7. (S)-3-Hydroxytetradecanoyl-CoA <=> 3-Oxotetradecanoyl-CoA. (S)-3-Hydroxytetradecanoyl-CoA + NAD+ <=> 3-Oxotetradecanoyl-CoA + NADH (R04739, EC 1.1.1.35). Catalysed by 3-hydroxyacyl-CoA dehydrogenase / enoyl-CoA hydratase / 3-hydroxybutyryl-CoA epimerase: fadJ; 3-hydroxyacyl-CoA dehydrogenase / enoyl-CoA hydratase / 3-hydroxybutyryl-CoA epimerase / enoyl-CoA isomerase: fadB.
8. 3-Oxotetradecanoyl-CoA <=> Lauroyl-CoA + Acetyl-CoA. Lauroyl-CoA + Acetyl-CoA <=> CoA + 3-Oxotetradecanoyl-CoA (R03858, EC 2.3.1.16). Catalysed by acetyl-CoA acyltransferase: fadA-1.
9. Lauroyl-CoA => 2-trans-Dodecenoyl-CoA. Lauroyl-CoA + FAD <=> 2-trans-Dodecenoyl-CoA + FADH2 (R03857, EC 1.3.8.7, 1.3.99.-). Catalysed by acyl-CoA dehydrogenase: AsACE_CH01550; acyl-CoA dehydrogenase: fadE.
10. 2-trans-Dodecenoyl-CoA <=> (S)-3-Hydroxydodecanoyl-CoA. (S)-3-Hydroxydodecanoyl-CoA <=> 2-trans-Dodecenoyl-CoA + H2O (R04170, EC 4.2.1.17). Catalysed by 3-hydroxyacyl-CoA dehydrogenase / enoyl-CoA hydratase / 3-hydroxybutyryl-CoA epimerase: fadJ; 3-hydroxyacyl-CoA dehydrogenase / enoyl-CoA hydratase / 3-hydroxybutyryl-CoA epimerase / enoyl-CoA isomerase: fadB.
11. (S)-3-Hydroxydodecanoyl-CoA <=> 3-Oxododecanoyl-CoA. (S)-3-Hydroxydodecanoyl-CoA + NAD+ <=> 3-Oxododecanoyl-CoA + NADH + H+ (R04741, EC 1.1.1.35). Catalysed by 3-hydroxyacyl-CoA dehydrogenase / enoyl-CoA hydratase / 3-hydroxybutyryl-CoA epimerase: fadJ; 3-hydroxyacyl-CoA dehydrogenase / enoyl-CoA hydratase / 3-hydroxybutyryl-CoA epimerase / enoyl-CoA isomerase: fadB.
12. 3-Oxododecanoyl-CoA <=> Decanoyl-CoA + Acetyl-CoA. Decanoyl-CoA + Acetyl-CoA <=> CoA + 3-Oxododecanoyl-CoA (R04742, EC 2.3.1.16). Catalysed by acetyl-CoA acyltransferase: fadA-1.
13. Decanoyl-CoA => trans-Dec-2-enoyl-CoA. Decanoyl-CoA + FAD <=> trans-Dec-2-enoyl-CoA + FADH2 (R04754, EC 1.3.8.7, 1.3.99.-). Catalysed by acyl-CoA dehydrogenase: AsACE_CH01550; acyl-CoA dehydrogenase: fadE.
14. trans-Dec-2-enoyl-CoA <=> (S)-Hydroxydecanoyl-CoA. (S)-Hydroxydecanoyl-CoA <=> trans-Dec-2-enoyl-CoA + H2O (R04744, EC 4.2.1.17). Catalysed by 3-hydroxyacyl-CoA dehydrogenase / enoyl-CoA hydratase / 3-hydroxybutyryl-CoA epimerase: fadJ; 3-hydroxyacyl-CoA dehydrogenase / enoyl-CoA hydratase / 3-hydroxybutyryl-CoA epimerase / enoyl-CoA isomerase: fadB.
15. (S)-Hydroxydecanoyl-CoA <=> 3-Oxodecanoyl-CoA. Reaction R04743.
16. 3-Oxodecanoyl-CoA <=> Octanoyl-CoA + Acetyl-CoA. Octanoyl-CoA + Acetyl-CoA <=> CoA + 3-Oxodecanoyl-CoA (R03778, EC 2.3.1.16). Catalysed by acetyl-CoA acyltransferase: fadA-1.
17. Octanoyl-CoA => trans-Oct-2-enoyl-CoA. Octanoyl-CoA + FAD <=> trans-Oct-2-enoyl-CoA + FADH2 (R03777, EC 1.3.8.7, 1.3.99.-). Catalysed by acyl-CoA dehydrogenase: AsACE_CH01550; acyl-CoA dehydrogenase: fadE.
18. trans-Oct-2-enoyl-CoA <=> (S)-3-Hydroxyoctanoyl-CoA. (S)-3-Hydroxyoctanoyl-CoA <=> trans-Oct-2-enoyl-CoA + H2O (R04746, EC 4.2.1.17). Catalysed by 3-hydroxyacyl-CoA dehydrogenase / enoyl-CoA hydratase / 3-hydroxybutyryl-CoA epimerase: fadJ; 3-hydroxyacyl-CoA dehydrogenase / enoyl-CoA hydratase / 3-hydroxybutyryl-CoA epimerase / enoyl-CoA isomerase: fadB.
19. (S)-3-Hydroxyoctanoyl-CoA <=> 3-Oxooctanoyl-CoA. (S)-3-Hydroxyoctanoyl-CoA + NAD+ <=> 3-Oxooctanoyl-CoA + NADH + H+ (R04745, EC 1.1.1.35). Catalysed by 3-hydroxyacyl-CoA dehydrogenase / enoyl-CoA hydratase / 3-hydroxybutyryl-CoA epimerase: fadJ; 3-hydroxyacyl-CoA dehydrogenase / enoyl-CoA hydratase / 3-hydroxybutyryl-CoA epimerase / enoyl-CoA isomerase: fadB.
20. 3-Oxooctanoyl-CoA <=> Hexanoyl-CoA + Acetyl-CoA. Hexanoyl-CoA + Acetyl-CoA <=> CoA + 3-Oxooctanoyl-CoA (R04747, EC 2.3.1.16). Catalysed by acetyl-CoA acyltransferase: fadA-1.
21. Hexanoyl-CoA => trans-Hex-2-enoyl-CoA. Hexanoyl-CoA + FAD <=> trans-Hex-2-enoyl-CoA + FADH2 (R04751, EC 1.3.8.7, 1.3.99.-). Catalysed by acyl-CoA dehydrogenase: AsACE_CH01550; acyl-CoA dehydrogenase: fadE.
22. trans-Hex-2-enoyl-CoA <=> (S)-Hydroxyhexanoyl-CoA. (S)-Hydroxyhexanoyl-CoA <=> trans-Hex-2-enoyl-CoA + H2O (R04749, EC 4.2.1.17). Catalysed by 3-hydroxyacyl-CoA dehydrogenase / enoyl-CoA hydratase / 3-hydroxybutyryl-CoA epimerase: fadJ; 3-hydroxyacyl-CoA dehydrogenase / enoyl-CoA hydratase / 3-hydroxybutyryl-CoA epimerase / enoyl-CoA isomerase: fadB.
23. (S)-Hydroxyhexanoyl-CoA <=> 3-Oxohexanoyl-CoA. (S)-Hydroxyhexanoyl-CoA + NAD+ <=> 3-Oxohexanoyl-CoA + NADH + H+ (R04748, EC 1.1.1.35). Catalysed by 3-hydroxyacyl-CoA dehydrogenase / enoyl-CoA hydratase / 3-hydroxybutyryl-CoA epimerase: fadJ; 3-hydroxyacyl-CoA dehydrogenase / enoyl-CoA hydratase / 3-hydroxybutyryl-CoA epimerase / enoyl-CoA isomerase: fadB.
24. 3-Oxohexanoyl-CoA <=> Butanoyl-CoA + Acetyl-CoA. Acetyl-CoA + Butanoyl-CoA <=> CoA + 3-Oxohexanoyl-CoA (R01177, EC 2.3.1.16). Catalysed by acetyl-CoA acyltransferase: fadA-1.
25. Butanoyl-CoA => Crotonoyl-CoA. Butanoyl-CoA + FAD <=> FADH2 + Crotonoyl-CoA (R01175, EC 1.3.8.7, 1.3.99.-). Catalysed by acyl-CoA dehydrogenase: AsACE_CH01550; acyl-CoA dehydrogenase: fadE.
26. Crotonoyl-CoA <=> (S)-3-Hydroxybutanoyl-CoA. (S)-3-Hydroxybutanoyl-CoA <=> Crotonoyl-CoA + H2O (R03026, EC 4.2.1.17). Catalysed by 3-hydroxyacyl-CoA dehydrogenase / enoyl-CoA hydratase / 3-hydroxybutyryl-CoA epimerase: fadJ; 3-hydroxyacyl-CoA dehydrogenase / enoyl-CoA hydratase / 3-hydroxybutyryl-CoA epimerase / enoyl-CoA isomerase: fadB.
27. (S)-3-Hydroxybutanoyl-CoA <=> Acetoacetyl-CoA. (S)-3-Hydroxybutanoyl-CoA + NAD+ <=> Acetoacetyl-CoA + NADH + H+ (R01975, EC 1.1.1.35). Catalysed by 3-hydroxyacyl-CoA dehydrogenase / enoyl-CoA hydratase / 3-hydroxybutyryl-CoA epimerase: fadJ; 3-hydroxyacyl-CoA dehydrogenase / enoyl-CoA hydratase / 3-hydroxybutyryl-CoA epimerase / enoyl-CoA isomerase: fadB.
28. Acetoacetyl-CoA <=> Acetyl-CoA. 2 Acetyl-CoA <=> CoA + Acetoacetyl-CoA (R00238, EC 2.3.1.16). Catalysed by acetyl-CoA acyltransferase: fadA-1.

Further reactions
* Hexadecanoic acid <=> Palmitoyl-CoA. ATP + Hexadecanoic acid + CoA <=> AMP + Palmitoyl-CoA + Diphosphate (R01280, EC 6.2.1.3). Catalysed by long-chain-fatty-acid---CoA ligase: fadD-1 (AsACE_CH01435), fadD-2 (AsACE_CH02699).
* (S)-3-Hydroxybutanoyl-CoA <=> (R)-3-Hydroxybutanoyl-CoA (R03276, EC 5.1.2.3). Catalysed by 3-hydroxyacyl-CoA dehydrogenase / enoyl-CoA hydratase / 3-hydroxybutyryl-CoA epimerase: fadJ; 3-hydroxyacyl-CoA dehydrogenase / enoyl-CoA hydratase / 3-hydroxybutyryl-CoA epimerase / enoyl-CoA isomerase: fadB.
* Glutaryl-CoA => Crotonoyl-CoA. Glutaryl-CoA + FAD <=> FADH2 + Crotonoyl-CoA + CO2 (R02487, EC 1.3.8.6). Catalysed by glutaryl-CoA dehydrogenase: gcdH-1 (AsACE_CH01453), gcdH-2 (AsACE_CH02009).
* cis,cis-3,6-Dodecadienoyl-CoA <=> trans,cis-Lauro-2,6-dienoyl-CoA (R04756, EC 5.3.3.8). Catalysed by 3-hydroxyacyl-CoA dehydrogenase / enoyl-CoA hydratase / 3-hydroxybutyryl-CoA epimerase / enoyl-CoA isomerase: fadB.
* Primary alcohol <=> Aldehyde. Primary alcohol + NAD+ <=> Aldehyde + NADH + H+ (R00623, EC 1.1.1.1). Catalysed by S-(hydroxymethyl)glutathione dehydrogenase / alcohol dehydrogenase: frmA-1 (AsACE_CH01515), frmA-2 (AsACE_p100121).
* Aldehyde <=> Fatty acid. Aldehyde + NAD+ + H2O <=> Fatty acid + NADH + H+ (R00631, EC 1.2.1.3). Catalysed by aldehyde dehydrogenase (NAD+): AsACE_CH01698.
* Fatty acid => omega-Hydroxy fatty acid. Fatty acid + Oxygen + 2 Reduced rubredoxin + 2 H+ <=> omega-Hydroxy fatty acid + 2 Oxidized rubredoxin + H2O (R01347, EC 1.14.15.3). Catalysed by alkane 1-monooxygenase: alkB (AsACE_CH01534).
* Oxidized rubredoxin => Reduced rubredoxin. 2 Reduced rubredoxin + NAD+ + H+ <=> 2 Oxidized rubredoxin + NADH (R02000, EC 1.18.1.1, 1.18.1.3). Catalysed by 3-phenylpropionate/trans-cinnamate dioxygenase ferredoxin reductase component: hcaD (AsACE_CH00363); rubredoxin---NAD+ reductase: rubB (AsACE_CH00799).
* Reduced rubredoxin + Alkane => Primary alcohol + Oxidized rubredoxin. Alkane + 2 Reduced rubredoxin + Oxygen + 2 H+ <=> 2 Oxidized rubredoxin + Primary alcohol + H2O (R02281, EC 1.14.15.3). Catalysed by alkane 1-monooxygenase: alkB.

Modules complete in this genome
* beta-Oxidation, acyl-CoA synthesis (M00086)
* beta-Oxidation (M00087)
